Organism: Sandaracinobacter neustonicus. Proteins placed by automatic annotation (unreviewed entries).

Sub-pathway: L-glutamate 5-semialdehyde from L-glutamate
Step 1 of 2: glutamate 5-kinase (EC 2.7.2.11). Genes: proB (FJQ54_01000, A0A501XV78)
  L-glutamate + ATP = L-glutamyl 5-phosphate + ADP [RHEA:14877]
Step 2 of 2: glutamate-5-semialdehyde dehydrogenase (EC 1.2.1.41). Genes: proA (FJQ54_00995, A0A501XX04)
  L-glutamate 5-semialdehyde + phosphate + NADP(+) = L-glutamyl 5-phosphate + NADPH + H(+) [RHEA:19541]

Sub-pathway: L-proline from L-glutamate 5-semialdehyde
Step 1 of 1: pyrroline-5-carboxylate reductase (EC 1.5.1.2). Genes: proC (FJQ54_10885, A0A501XIP1), proC (FJQ54_02025, A0A501XSL7)
  L-proline + NADP(+) = (S)-1-pyrroline-5-carboxylate + NADPH + 2 H(+) [RHEA:14109]
  L-proline + NAD(+) = (S)-1-pyrroline-5-carboxylate + NADH + 2 H(+) [RHEA:14105]

Pathway: L-proline biosynthesis (amino-acid biosynthesis) in Sandaracinobacter neustonicus.
